Pathway: Valine, leucine and isoleucine biosynthesis - Pseudomonas brassicacearum subsp. brassicacearum NFM421
KEGG pathway pba00290
Organism: Pseudomonas brassicacearum subsp. brassicacearum NFM421 (Prokaryotes > Bacteria > other Gammaproteobacteria > Pseudomonas)
Derived from the reference map by orthology, which does not show that the pathway is active here.
Class: Metabolism > Amino acid metabolism

## Valine/isoleucine biosynthesis, pyruvate => valine / 2-oxobutanoate => isoleucine (module M00019, complete in this genome)
1. Pyruvate => (S)-2-Acetolactate. (S)-2-Acetolactate + CO2 <=> 2 Pyruvate (R00226, EC 2.2.1.6). Catalysed by acetolactate synthase I/II/III large subunit: PSEBR_a2343, PSEBR_a4502, PSEBR_a4794; acetolactate synthase I/III small subunit: PSEBR_a4793.
2. (S)-2-Acetolactate <=> 3-Hydroxy-3-methyl-2-oxobutanoic acid (R05071, EC 1.1.1.86). Catalysed by ketol-acid reductoisomerase: PSEBR_a4792.
3. 3-Hydroxy-3-methyl-2-oxobutanoic acid <=> (R)-2,3-Dihydroxy-3-methylbutanoate. (R)-2,3-Dihydroxy-3-methylbutanoate + NADP+ <=> 3-Hydroxy-3-methyl-2-oxobutanoic acid + NADPH + H+ (R04440, EC 1.1.1.86). Catalysed by ketol-acid reductoisomerase: PSEBR_a4792.
- Alternative to steps 2-3: (S)-2-Acetolactate => (R)-2,3-Dihydroxy-3-methylbutanoate. (R)-2,3-Dihydroxy-3-methylbutanoate + NADP+ <=> (S)-2-Acetolactate + NADPH + H+ (R04439, EC 1.1.1.86). Catalysed by ketol-acid reductoisomerase: PSEBR_a4792.
4. (R)-2,3-Dihydroxy-3-methylbutanoate => 3-Methyl-2-oxobutanoic acid. (R)-2,3-Dihydroxy-3-methylbutanoate <=> 3-Methyl-2-oxobutanoic acid + H2O (R04441, EC 4.2.1.9). Catalysed by dihydroxy-acid dehydratase: PSEBR_a5355.
5. 3-Methyl-2-oxobutanoic acid => L-Valine. L-Valine + 2-Oxoglutarate <=> 3-Methyl-2-oxobutanoic acid + L-Glutamate (R01214, EC 2.6.1.42). Catalysed by branched-chain amino acid aminotransferase: PSEBR_a3382.
6. New starting compound: 2-Oxobutanoate => (S)-2-Aceto-2-hydroxybutanoate. Pyruvate + 2-Oxobutanoate <=> (S)-2-Aceto-2-hydroxybutanoate + CO2 (R08648, EC 2.2.1.6). Catalysed by acetolactate synthase I/II/III large subunit: PSEBR_a2343, PSEBR_a4502, PSEBR_a4794; acetolactate synthase I/III small subunit: PSEBR_a4793.
7. (S)-2-Aceto-2-hydroxybutanoate <=> (R)-3-Hydroxy-3-methyl-2-oxopentanoate (R05069, EC 1.1.1.86). Catalysed by ketol-acid reductoisomerase: PSEBR_a4792.
8. (R)-3-Hydroxy-3-methyl-2-oxopentanoate <=> (R)-2,3-Dihydroxy-3-methylpentanoate. (R)-2,3-Dihydroxy-3-methylpentanoate + NADP+ <=> (R)-3-Hydroxy-3-methyl-2-oxopentanoate + NADPH + H+ (R05068, EC 1.1.1.86). Catalysed by ketol-acid reductoisomerase: PSEBR_a4792.
9. (R)-2,3-Dihydroxy-3-methylpentanoate => (S)-3-Methyl-2-oxopentanoic acid. (R)-2,3-Dihydroxy-3-methylpentanoate <=> (S)-3-Methyl-2-oxopentanoic acid + H2O (R05070, EC 4.2.1.9). Catalysed by dihydroxy-acid dehydratase: PSEBR_a5355.
10. (S)-3-Methyl-2-oxopentanoic acid => L-Isoleucine. L-Isoleucine + 2-Oxoglutarate <=> (S)-3-Methyl-2-oxopentanoic acid + L-Glutamate (R02199, EC 2.6.1.42). Catalysed by branched-chain amino acid aminotransferase: PSEBR_a3382.

## Leucine biosynthesis, 2-oxoisovalerate => 2-oxoisocaproate (module M00432, complete in this genome)
1. 3-Methyl-2-oxobutanoic acid + Acetyl-CoA => alpha-Isopropylmalate. alpha-Isopropylmalate + CoA <=> Acetyl-CoA + 3-Methyl-2-oxobutanoic acid + H2O (R01213, EC 2.3.3.13). Catalysed by 2-isopropylmalate synthase: PSEBR_a729, PSEBR_a944.
2. alpha-Isopropylmalate <=> (2R,3S)-3-Isopropylmalate. alpha-Isopropylmalate <=> 2-Isopropylmaleate + H2O (R03968, EC 4.2.1.33). Catalysed by 3-isopropylmalate/(R)-2-methylmalate dehydratase large subunit: PSEBR_a3868; 3-isopropylmalate/(R)-2-methylmalate dehydratase small subunit: PSEBR_a3867. Then: (2R,3S)-3-Isopropylmalate <=> 2-Isopropylmaleate + H2O (R04001, EC 4.2.1.33). Catalysed by 3-isopropylmalate/(R)-2-methylmalate dehydratase large subunit: PSEBR_a3868; 3-isopropylmalate/(R)-2-methylmalate dehydratase small subunit: PSEBR_a3867.
3. (2R,3S)-3-Isopropylmalate => 4-Methyl-2-oxopentanoate. (2R,3S)-3-Isopropylmalate + NAD+ <=> (2S)-2-Isopropyl-3-oxosuccinate + NADH + H+ (R04426, EC 1.1.1.85). Catalysed by 3-isopropylmalate dehydrogenase: PSEBR_a3865. Then: 4-Methyl-2-oxopentanoate + CO2 <=> (2S)-2-Isopropyl-3-oxosuccinate (R01652). Non-enzymatic.

## Isoleucine biosynthesis, pyruvate => 2-oxobutanoate (module M00535, partly present)
1. Pyruvate => (R)-2-Methylmalate. Reaction R07399. No gene is listed for this step.
2. (R)-2-Methylmalate => 2-Methylmaleate. (R)-2-Methylmalate <=> 2-Methylmaleate + H2O (R03896, EC 4.2.1.35). Catalysed by 3-isopropylmalate/(R)-2-methylmalate dehydratase large subunit: PSEBR_a3868; 3-isopropylmalate/(R)-2-methylmalate dehydratase small subunit: PSEBR_a3867.
3. 2-Methylmaleate => D-erythro-3-Methylmalate. 2-Methylmaleate + H2O <=> D-erythro-3-Methylmalate (R03898, EC 4.2.1.35). Catalysed by 3-isopropylmalate/(R)-2-methylmalate dehydratase large subunit: PSEBR_a3868; 3-isopropylmalate/(R)-2-methylmalate dehydratase small subunit: PSEBR_a3867.
4. D-erythro-3-Methylmalate => 2-Oxobutanoate. 2-Oxobutanoate + CO2 + NADH + H+ <=> D-erythro-3-Methylmalate + NAD+ (R00994, EC 1.1.1.85). Catalysed by 3-isopropylmalate dehydrogenase: PSEBR_a3865.

## Further reactions
- L-Threonine => 2-Oxobutanoate. L-Threonine <=> 2-Oxobutanoate + Ammonia (R00996, EC 4.3.1.19). Catalysed by threonine dehydratase: PSEBR_a2478, PSEBR_a249, PSEBR_a3094, PSEBR_a4655.
- 3-Methyl-2-oxobutanoic acid <=> L-Valine. L-Valine + Pyruvate <=> 3-Methyl-2-oxobutanoic acid + L-Alanine (R01215, EC 2.6.1.66). Catalysed by alanine-synthesizing transaminase: PSEBR_a1629.
- 3-Methyl-2-oxobutanoic acid => L-Valine. L-Valine + H2O + NAD+ <=> 3-Methyl-2-oxobutanoic acid + Ammonia + NADH + H+ (R01434, EC 1.4.1.9). Catalysed by leucine dehydrogenase: PSEBR_a4692.
- (S)-3-Methyl-2-oxopentanoic acid => L-Isoleucine. L-Isoleucine + NAD+ + H2O <=> (S)-3-Methyl-2-oxopentanoic acid + Ammonia + NADH + H+ (R02196, EC 1.4.1.9). Catalysed by leucine dehydrogenase: PSEBR_a4692.
- L-Leucine <=> 4-Methyl-2-oxopentanoate. L-Leucine + H2O + NAD+ <=> 4-Methyl-2-oxopentanoate + Ammonia + NADH + H+ (R01088, EC 1.4.1.9). Catalysed by leucine dehydrogenase: PSEBR_a4692.
- L-Leucine <=> 4-Methyl-2-oxopentanoate. L-Leucine + 2-Oxoglutarate <=> 4-Methyl-2-oxopentanoate + L-Glutamate (R01090, EC 2.6.1.42). Catalysed by branched-chain amino acid aminotransferase: PSEBR_a3382.

## Modules complete in this genome
- Valine/isoleucine biosynthesis, pyruvate => valine / 2-oxobutanoate => isoleucine (M00019)
- Isoleucine biosynthesis, threonine => 2-oxobutanoate => isoleucine (M00570)
- Leucine biosynthesis, 2-oxoisovalerate => 2-oxoisocaproate (M00432)
